Tetrahydrofolate biosynthesis in Saccharopolyspora elongata

Class: Cofactor biosynthesis. Proteins placed by automatic annotation (unreviewed entries).

Sub-pathway: 2-amino-4-hydroxy-6-hydroxymethyl-7,8-dihydropteridine diphosphate from 7,8-dihydroneopterin triphosphate
Step 3 of 4: dihydroneopterin aldolase (EC 4.1.2.25). Genes: folB (E1288_12550, A0A4V6PE02)
  7,8-dihydroneopterin = 6-hydroxymethyl-7,8-dihydropterin + glycolaldehyde [RHEA:10540]
Step 4 of 4: 2-amino-4-hydroxy-6-hydroxymethyldihydropteridine diphosphokinase (EC 2.7.6.3). Genes: folK (E1288_12555, A0A4R4Z2K1)
  6-hydroxymethyl-7,8-dihydropterin + ATP = (7,8-dihydropterin-6-yl)methyl diphosphate + AMP + H(+) [RHEA:11412]

Sub-pathway: 7,8-dihydrofolate from 2-amino-4-hydroxy-6-hydroxymethyl-7,8-dihydropteridine diphosphate and 4-aminobenzoate
Step 1 of 2: dihydropteroate synthase (EC 2.5.1.15). Genes: folP (E1288_12545, A0A4R4Z319)
  (7,8-dihydropterin-6-yl)methyl diphosphate + 4-aminobenzoate = 7,8-dihydropteroate + diphosphate [RHEA:19949]

Not placed at a step:
Other members. Genes: folP (E1288_08945, A0A4V2YNA8)
